A KEGG organism pathway
Organism: Burkholderia contaminans (Prokaryotes > Bacteria > Betaproteobacteria > Burkholderia)
Derived from the reference map by orthology, which does not show that the pathway is active here.

Interactions and regulation (reference wiring, genes placed by orthology)
  Key: -> activation, -| inhibition, => induced expression, =| repressed expression, --- binding, -+- dissociation, ..> indirect effect, -/- lost interaction, ... state change.
  NL30_03245 [fimA] group (NL30_03245 [fimA], NL30_03260 [fimA], NL30_14945 [fimA], NL30_14960 [fimA], NL30_15030 [fimA], NL30_37000 [fimA]) is linked to Heparin (relation type not given)
  NL30_17865 [fhaC] -> NL30_22115 [fhaB]
  NL30_22115 [fhaB] is linked to Glycolipid (relation type not given)

Genes
  NL30_17865: hemolysin activation/secretion protein [K07326]
  NL30_03245: fimbrial protein [K07345]
  NL30_03260: fimbrial protein [K07345]
  NL30_14945: fimbrial protein [K07345]
  NL30_14960: fimbrial protein [K07345]
  NL30_15030: fimbrial protein [K07345]
  NL30_37000: fimbrial protein [K07345]
  NL30_03250: fimbrial protein [K07347]
  NL30_09400: fimbrial protein [K07347]
  NL30_15020: usher protein [K07347]
  NL30_36990: fimbrial protein [K07347]
  NL30_02730: RND transporter [K12340]
  NL30_22115: adhesin [K15125]

This pathway is Pertussis - Burkholderia contaminans.
KEGG pathway bcon05133
Class: Human Diseases > Infectious disease: bacterial
